One carbon pool by folate - Rossellomorea sp. y25
KEGG pathway ross00670
Organism: Rossellomorea sp. y25 (Prokaryotes > Bacteria > Bacilli > Rossellomorea)
Derived from the reference map by orthology, which does not show that the pathway is active here.
Class: Metabolism > Metabolism of cofactors and vitamins

C1-unit interconversion, prokaryotes (module M00140, complete in this genome):
1. Tetrahydrofolate <=> 5,10-Methylenetetrahydrofolate. 5,10-Methylenetetrahydrofolate + Glycine + H2O <=> Tetrahydrofolate + L-Serine (R00945, EC 2.1.2.1). Catalysed by glycine hydroxymethyltransferase: glyA (V2W31_22085).
2. 5,10-Methylenetetrahydrofolate <=> 5,10-Methenyltetrahydrofolate. 5,10-Methylenetetrahydrofolate + NADP+ <=> 5,10-Methenyltetrahydrofolate + NADPH (R01220, EC 1.5.1.5). Catalysed by methylenetetrahydrofolate dehydrogenase (NADP+) / methenyltetrahydrofolate cyclohydrolase: folD (V2W31_14885), V2W31_22545.
3. 5,10-Methenyltetrahydrofolate <=> 10-Formyltetrahydrofolate. 5,10-Methenyltetrahydrofolate + H2O <=> 10-Formyltetrahydrofolate + H+ (R01655, EC 3.5.4.9). Catalysed by methylenetetrahydrofolate dehydrogenase (NADP+) / methenyltetrahydrofolate cyclohydrolase: folD, V2W31_22545.
4. 10-Formyltetrahydrofolate <=> Tetrahydrofolate. Tetrahydrofolate + Formate + ATP <=> ADP + Orthophosphate + 10-Formyltetrahydrofolate (R00943, EC 6.3.4.3). Catalysed by formate--tetrahydrofolate ligase: V2W31_13705.

Further reactions:
L-Cystathionine => L-Cysteine. L-Cystathionine + H2O <=> L-Cysteine + Ammonia + 2-Oxobutanoate (R01001, EC 4.4.1.1). Catalysed by cystathionine gamma-lyase / homocysteine desulfhydrase: V2W31_15735.
L-Methionine => S-Adenosyl-L-methionine. Orthophosphate + Diphosphate + S-Adenosyl-L-methionine <=> ATP + L-Methionine + H2O (R00177, EC 2.5.1.6). Catalysed by S-adenosylmethionine synthetase: metK (V2W31_18385).
5-Methyltetrahydrofolate <=> Tetrahydrofolate. 5-Methyltetrahydrofolate + L-Homocysteine <=> Tetrahydrofolate + L-Methionine (R00946, EC 2.1.1.13). Catalysed by 5-methyltetrahydrofolate--homocysteine methyltransferase: metH (V2W31_10690); methionine synthase / methylenetetrahydrofolate reductase (NADH): V2W31_10685.
Tetrahydrofolate <=> 5,10-Methylenetetrahydrofolate. [Protein]-S8-aminomethyldihydrolipoyllysine + Tetrahydrofolate <=> Dihydrolipoylprotein + 5,10-Methylenetetrahydrofolate + Ammonia (R04125, EC 2.1.2.10). Catalysed by glycine cleavage system T protein (aminomethyltransferase): gcvT (V2W31_15010).
5,10-Methylenetetrahydrofolate <=> Dihydrofolate. dUMP + 5,10-Methylenetetrahydrofolate <=> Dihydrofolate + dTMP (R02101, EC 2.1.1.45). Catalysed by thymidylate synthase: V2W31_13655.
Dihydrofolate <=> Tetrahydrofolate. Tetrahydrofolate + NAD+ <=> Dihydrofolate + NADH + H+ (R00936, EC 1.5.1.3). Catalysed by dihydrofolate reductase: V2W31_13650.
Dihydrofolate <=> Tetrahydrofolate. Tetrahydrofolate + NADP+ <=> Dihydrofolate + NADPH + H+ (R00939, EC 1.5.1.3). Catalysed by dihydrofolate reductase: V2W31_13650.
5,10-Methylenetetrahydrofolate => 5-Methyltetrahydrofolate. 5-Methyltetrahydrofolate + NAD+ <=> 5,10-Methylenetetrahydrofolate + NADH + H+ (R07168, EC 1.5.1.54). Catalysed by methionine synthase / methylenetetrahydrofolate reductase (NADH): V2W31_10685.
5,10-Methenyltetrahydrofolate => Folinic acid. Folinic acid <=> 5,10-Methenyltetrahydrofolate + H2O (R02300, EC 2.1.2.10). Catalysed by glycine cleavage system T protein (aminomethyltransferase): gcvT.
Folinic acid => 5,10-Methenyltetrahydrofolate. ATP + Folinic acid + H+ <=> ADP + Orthophosphate + 5,10-Methenyltetrahydrofolate (R02301, EC 6.3.3.2). Catalysed by 5-formyltetrahydrofolate cyclo-ligase: V2W31_02800, V2W31_15185, V2W31_15250.
5,10-Methenyltetrahydrofolate => Tetrahydrofolate. 5'-Phosphoribosylglycinamide + 5,10-Methenyltetrahydrofolate + H2O <=> 5'-Phosphoribosyl-N-formylglycinamide + Tetrahydrofolate (R04326, EC 2.1.2.2). Catalysed by phosphoribosylglycinamide formyltransferase 1: purN (V2W31_01765).
10-Formyltetrahydrofolate <=> Tetrahydrofolate. 10-Formyltetrahydrofolate + 5'-Phosphoribosylglycinamide <=> Tetrahydrofolate + 5'-Phosphoribosyl-N-formylglycinamide (R04325, EC 2.1.2.2). Catalysed by phosphoribosylglycinamide formyltransferase 1: purN.
10-Formyltetrahydrofolate <=> Tetrahydrofolate. 10-Formyltetrahydrofolate + 1-(5'-Phosphoribosyl)-5-amino-4-imidazolecarboxamide <=> Tetrahydrofolate + 1-(5'-Phosphoribosyl)-5-formamido-4-imidazolecarboxamide (R04560, EC 2.1.2.3). Catalysed by phosphoribosylaminoimidazolecarboxamide formyltransferase / IMP cyclohydrolase: purH (V2W31_01770).
L-Homocysteine => L-Methionine. S-Methyl-L-methionine + L-Homocysteine <=> 2 L-Methionine (R11063, EC 2.1.1.10). Catalysed by homocysteine S-methyltransferase: mmuM (V2W31_05680).
Folate => Tetrahydrofolate. Tetrahydrofolate + 2 NAD+ <=> Folate + 2 NADH + 2 H+ (R00937, EC 1.5.1.3). Catalysed by dihydrofolate reductase: V2W31_13650.
Folate => Tetrahydrofolate. Tetrahydrofolate + 2 NADP+ <=> Folate + 2 NADPH + 2 H+ (R00940, EC 1.5.1.3). Catalysed by dihydrofolate reductase: V2W31_13650.
Folate <=> Dihydrofolate. Dihydrofolate + NAD+ <=> Folate + NADH + H+ (R02235, EC 1.5.1.3). Catalysed by dihydrofolate reductase: V2W31_13650.
Folate <=> Dihydrofolate. Dihydrofolate + NADP+ <=> Folate + NADPH + H+ (R02236, EC 1.5.1.3). Catalysed by dihydrofolate reductase: V2W31_13650.

Other genes on the map:
gcvPA (V2W31_15005): (GenBank) aminomethyl-transferring glycine dehydrogenase subunit GcvPA [K00282; EC 1.4.4.2]
gcvPB (V2W31_15000): (GenBank) aminomethyl-transferring glycine dehydrogenase subunit GcvPB [K00283; EC 1.4.4.2]
lpdA (V2W31_02380): (GenBank) dihydrolipoyl dehydrogenase [K00382; EC 1.8.1.4]
lpdA (V2W31_09100): (GenBank) dihydrolipoyl dehydrogenase [K00382; EC 1.8.1.4]
lpdA (V2W31_14795): (GenBank) dihydrolipoyl dehydrogenase [K00382; EC 1.8.1.4]
gcvH (V2W31_19310): (GenBank) glycine cleavage system protein GcvH [K02437]

Modules complete in this genome:
Tetrahydrofolate biosynthesis, GTP => THF (M00126)
C1-unit interconversion, prokaryotes (M00140)
Glycine cleavage system (M00621)
